A KEGG organism pathway
Organism: Waddlia chondrophila (Prokaryotes > Bacteria > Chlamydiota > Waddlia)
Projected from a reference pathway through KEGG orthologs, so not all of it need apply to this organism.

[Reaction sequence 1]
(1) Phosphoenolpyruvate + D-Erythrose 4-phosphate => 2-Dehydro-3-deoxy-D-arabino-heptonate 7-phosphate. Phosphoenolpyruvate + D-Erythrose 4-phosphate + H2O <=> 2-Dehydro-3-deoxy-D-arabino-heptonate 7-phosphate + Orthophosphate (R01826, EC 2.5.1.54). Catalysed by 3-deoxy-7-phosphoheptulonate synthase: aroF (wcw_1325).
(2) 2-Dehydro-3-deoxy-D-arabino-heptonate 7-phosphate => 3-Dehydroquinate. 2-Dehydro-3-deoxy-D-arabino-heptonate 7-phosphate <=> 3-Dehydroquinate + Orthophosphate (R03083, EC 4.2.3.4). Catalysed by 3-dehydroquinate synthase: aroB (wcw_1304).
(3) 3-Dehydroquinate <=> 3-Dehydroshikimate. 3-Dehydroquinate <=> 3-Dehydroshikimate + H2O (R03084, EC 4.2.1.10). Catalysed by 3-dehydroquinate dehydratase / shikimate dehydrogenase: aroDE (wcw_1305).
(4) 3-Dehydroshikimate <=> Shikimate. Shikimate + NADP+ <=> 3-Dehydroshikimate + NADPH + H+ (R02413, EC 1.1.1.25). Catalysed by 3-dehydroquinate dehydratase / shikimate dehydrogenase: aroDE.
(5) Shikimate => Shikimate 3-phosphate. ATP + Shikimate <=> ADP + Shikimate 3-phosphate (R02412, EC 2.7.1.71). Catalysed by shikimate kinase: aroK (wcw_1303).
(6) Shikimate 3-phosphate <=> 5-O-(1-Carboxyvinyl)-3-phosphoshikimate. Phosphoenolpyruvate + Shikimate 3-phosphate <=> Orthophosphate + 5-O-(1-Carboxyvinyl)-3-phosphoshikimate (R03460, EC 2.5.1.19). Catalysed by 3-phosphoshikimate 1-carboxyvinyltransferase: aroA (wcw_1302).
(7) 5-O-(1-Carboxyvinyl)-3-phosphoshikimate => Chorismate. 5-O-(1-Carboxyvinyl)-3-phosphoshikimate <=> Chorismate + Orthophosphate (R01714, EC 4.2.3.5). Catalysed by chorismate synthase: aroC (wcw_1054).

[Further reactions]
  Phenylpyruvate <=> L-Phenylalanine. L-Phenylalanine + 2-Oxoglutarate <=> Phenylpyruvate + L-Glutamate (R00694, EC 2.6.1.1). Catalysed by aspartate aminotransferase: aspC1 (wcw_0078).
  3-(4-Hydroxyphenyl)pyruvate <=> L-Tyrosine. L-Tyrosine + 2-Oxoglutarate <=> 3-(4-Hydroxyphenyl)pyruvate + L-Glutamate (R00734, EC 2.6.1.1). Catalysed by aspartate aminotransferase: aspC1.

[Compounds on the reference map, across all species]
Phosphoenolpyruvate; L-Tryptophan; L-Phenylalanine; L-Tyrosine; Anthranilate; 5-Phospho-alpha-D-ribose 1-diphosphate; Phenylpyruvate; 3,4-Dihydroxybenzoate; Chorismate; Prephenate; D-Erythrose 4-phosphate; Quinate; D-Fructose 1,6-bisphosphate; L-Aspartate 4-semialdehyde; Indole; Shikimate; 3-Hydroxybenzoate; L-Arogenate; 3-Dehydroquinate; D-Fructose 1-phosphate; 3-(4-Hydroxyphenyl)pyruvate; 5-O-(1-Carboxyvinyl)-3-phosphoshikimate; 1-(2-Carboxyphenylamino)-1-deoxy-D-ribulose 5-phosphate; 3-Dehydroshikimate; Shikimate 3-phosphate; Indoleglycerol phosphate; N-(5-Phospho-D-ribosyl)anthranilate; 2-Dehydro-3-deoxy-D-arabino-heptonate 7-phosphate; 6-Deoxy-5-ketofructose 1-phosphate; 2-Amino-3,7-dideoxy-D-threo-hept-6-ulosonic acid; L-Homophenylalanine; 2-Oxo-4-phenylbutyric acid; 2-Benzylmalic acid; 3-Benzylmalic acid; (4R,5R)-4,5-Dihydroxycyclohexa-1(6),2-diene-1-carboxylate

This pathway is Phenylalanine, tyrosine and tryptophan biosynthesis - Waddlia chondrophila.
KEGG pathway wch00400
Class: Metabolism > Amino acid metabolism

[Modules complete in this genome]
  Shikimate pathway, phosphoenolpyruvate + erythrose-4P => chorismate (M00022)

[Related pathways]
  Glycolysis / Gluconeogenesis; Pentose phosphate pathway; Ubiquinone and other terpenoid-quinone biosynthesis; Tyrosine metabolism; Benzoate degradation; Tryptophan metabolism; Carbon fixation by Calvin cycle; Folate biosynthesis
